Fatty acid biosynthesis in Planococcus donghaensis

Class: Lipid metabolism. Proteins placed by automatic annotation (unreviewed entries).

Member: beta-ketoacyl-[acyl-carrier-protein] synthase III (EC 2.3.1.180); branched-chain beta-ketoacyl-[acyl-carrier-protein] synthase (EC 2.3.1.300). Genes: fabH (BCM40_04675, A0A1C7EH63), fabH (BCM40_07390, A0A1C7EH68)
  malonyl-[ACP] + acetyl-CoA + H(+) = 3-oxobutanoyl-[ACP] + CO2 + CoA [RHEA:12080]
  2-methylpropanoyl-CoA + malonyl-[ACP] + H(+) = 4-methyl-3-oxopentanoyl-[ACP] + CO2 + CoA [RHEA:42268]
  3-methylbutanoyl-CoA + malonyl-[ACP] + H(+) = 5-methyl-3-oxohexanoyl-[ACP] + CO2 + CoA [RHEA:42272]
  (2S)-2-methylbutanoyl-CoA + malonyl-[ACP] + H(+) = (4S)-4-methyl-3-oxohexanoyl-[ACP] + CO2 + CoA [RHEA:42276]
Member: 3-oxoacyl-[acyl-carrier-protein] reductase (EC 1.1.1.100). Genes: BCM40_05625 (A0A1C7EFW9)
  a (3R)-hydroxyacyl-[ACP] + NADP(+) = a 3-oxoacyl-[ACP] + NADPH + H(+) [RHEA:17397]
Member: beta-ketoacyl-[acyl-carrier-protein] synthase I (EC 2.3.1.41); beta-ketoacyl-[acyl-carrier-protein] synthase II (EC 2.3.1.179). Genes: BCM40_04680 (A0A1C7EF65)
  a fatty acyl-[ACP] + malonyl-[ACP] + H(+) = a 3-oxoacyl-[ACP] + holo-[ACP] + CO2 [RHEA:22836]
  (9Z)-hexadecenoyl-[ACP] + malonyl-[ACP] + H(+) = 3-oxo-(11Z)-octadecenoyl-[ACP] + holo-[ACP] + CO2 [RHEA:55040]
Other members. Genes: acpP (BCM40_05630, A0A1C7EGP8), BCM40_08800 (A0A1C7ENB5)
